Chromatin organisation > nucleosome remodeling > SWR1 chromatin remodeling complex > SWR1/NuA4-complexes shared module
Sequoiadendron giganteum, MapMan bin assignment (PLAZA 5.0)

Identifier: 12.4.4.7
Parent bin: Chromatin organisation > nucleosome remodeling > SWR1 chromatin remodeling complex
Child terms with annotated genes: Chromatin organisation > nucleosome remodeling > SWR1 chromatin remodeling complex > SWR1/NuA4-complexes shared module > component ARP4 (1); Chromatin organisation > nucleosome remodeling > SWR1 chromatin remodeling complex > SWR1/NuA4-complexes shared module > component YAF9 (2); Chromatin organisation > nucleosome remodeling > SWR1 chromatin remodeling complex > SWR1/NuA4-complexes shared module > recruitment factor component SWC4 (1)

Chromatin organisation > nucleosome remodeling > SWR1 chromatin remodeling complex > SWR1/NuA4-complexes shared module > component ARP4 (1):
SEGI_01343

Chromatin organisation > nucleosome remodeling > SWR1 chromatin remodeling complex > SWR1/NuA4-complexes shared module > component YAF9 (2):
SEGI_18233 SEGI_23040

Chromatin organisation > nucleosome remodeling > SWR1 chromatin remodeling complex > SWR1/NuA4-complexes shared module > recruitment factor component SWC4 (1):
SEGI_29063
